# Folate biosynthesis - Aspergillus flavus
KEGG pathway afv00790
Organism: Aspergillus flavus (Eukaryotes > Fungi > Ascomycetes > Eurotiomycetes)
Projected from a reference pathway through KEGG orthologs, so not all of it need apply to this organism.
Class: Metabolism > Metabolism of cofactors and vitamins

[Tetrahydrofolate biosynthesis, GTP => THF (module M00126, partly present)]
1) GTP => Formamidopyrimidine nucleoside triphosphate. GTP + H2O <=> Formamidopyrimidine nucleoside triphosphate (R00428, EC 3.5.4.16). Catalysed by GTP cyclohydrolase IA: AFLA_008581, AFLA_011943.
2) Formamidopyrimidine nucleoside triphosphate => 2,5-Diaminopyrimidine nucleoside triphosphate. Formamidopyrimidine nucleoside triphosphate + H2O <=> 2,5-Diaminopyrimidine nucleoside triphosphate + Formate (R05046, EC 3.5.4.16). Catalysed by GTP cyclohydrolase IA: AFLA_008581, AFLA_011943.
3) 2,5-Diaminopyrimidine nucleoside triphosphate <=> 2,5-Diamino-6-(5'-triphosphoryl-3',4'-trihydroxy-2'-oxopentyl)-amino-4-oxopyrimidine (R05048, EC 3.5.4.16). Catalysed by GTP cyclohydrolase IA: AFLA_008581, AFLA_011943.
4) 2,5-Diamino-6-(5'-triphosphoryl-3',4'-trihydroxy-2'-oxopentyl)-amino-4-oxopyrimidine => 7,8-Dihydroneopterin 3'-triphosphate. 7,8-Dihydroneopterin 3'-triphosphate + H2O <=> 2,5-Diamino-6-(5'-triphosphoryl-3',4'-trihydroxy-2'-oxopentyl)-amino-4-oxopyrimidine (R04639, EC 3.5.4.16). Catalysed by GTP cyclohydrolase IA: AFLA_008581, AFLA_011943.
5) 7,8-Dihydroneopterin 3'-triphosphate => Dihydroneopterin phosphate. Reaction R04638. No gene is listed for this step.
6) Dihydroneopterin phosphate => 7,8-Dihydroneopterin. Reaction R04621. No gene is listed for this step.
Alternative to steps 5-6: 7,8-Dihydroneopterin 3'-triphosphate => 7,8-Dihydroneopterin. 7,8-Dihydroneopterin 3'-triphosphate + 3 H2O <=> 7,8-Dihydroneopterin + 3 Orthophosphate (R04620, EC 3.1.3.1). Catalysed by alkaline phosphatase: AFLA_006962, AFLA_009498; alkaline phosphatase D: AFLA_003068, AFLA_012024.
7) 7,8-Dihydroneopterin => 6-(Hydroxymethyl)-7,8-dihydropterin. Reaction R03504. No gene is listed for this step.
8) 6-(Hydroxymethyl)-7,8-dihydropterin => 6-Hydroxymethyl-7,8-dihydropterin diphosphate. Reaction R03503. No gene is listed for this step.
9) From the product of step 7: 6-(Hydroxymethyl)-7,8-dihydropterin => Dihydropteroate. Reaction R03066. No gene is listed for this step.
10) From the product of step 8: 6-Hydroxymethyl-7,8-dihydropterin diphosphate => Dihydropteroate. Reaction R03067. No gene is listed for this step.
11) Dihydropteroate => Dihydrofolate. ATP + Dihydropteroate + L-Glutamate <=> ADP + Orthophosphate + Dihydrofolate (R02237, EC 6.3.2.12, 6.3.2.17). Catalysed by folylpolyglutamate synthase: AFLA_007109, AFLA_011049; dihydrofolate synthase: AFLA_007267.
12) Dihydrofolate <=> Tetrahydrofolate. Tetrahydrofolate + NAD+ <=> Dihydrofolate + NADH + H+ (R00936, EC 1.5.1.3). Catalysed by dihydrofolate reductase: AFLA_008199. Alternatively: Tetrahydrofolate + NADP+ <=> Dihydrofolate + NADPH + H+ (R00939, EC 1.5.1.3). Catalysed by dihydrofolate reductase: AFLA_008199.

[Molybdenum cofactor biosynthesis, GTP => molybdenum cofactor (module M00880, partly present)]
1) GTP => (8S)-3',8-Cyclo-7,8-dihydroguanosine 5'-triphosphate. GTP + S-Adenosyl-L-methionine + Reduced acceptor <=> (8S)-3',8-Cyclo-7,8-dihydroguanosine 5'-triphosphate + 5'-Deoxyadenosine + L-Methionine + Acceptor (R09394, EC 4.1.99.22). Catalysed by GTP 3',8-cyclase: AFLA_003898.
2) (8S)-3',8-Cyclo-7,8-dihydroguanosine 5'-triphosphate => Precursor Z. Reaction R11372. No gene is listed for this step.
3) Precursor Z => Molybdopterin. Precursor Z + 2 Thiocarboxy-[sulfur-carrier protein] <=> Molybdopterin + 2 Sulfur-carrier protein (R09395, EC 2.8.1.12). Catalysed by molybdopterin synthase catalytic subunit: AFLA_010480.
4) Molybdopterin => Adenylated molybdopterin. ATP + Molybdopterin <=> Diphosphate + Adenylated molybdopterin (R09726, EC 2.7.7.75). Catalysed by gephyrin: AFLA_001990, AFLA_010426.
5) Adenylated molybdopterin => Molybdoenzyme molybdenum cofactor. Adenylated molybdopterin + Molybdate <=> Molybdoenzyme molybdenum cofactor + AMP + H2O (R09735, EC 2.10.1.1). Catalysed by molybdopterin molybdotransferase: AFLA_000195; gephyrin: AFLA_001990, AFLA_010426.

[Further reactions]
GTP => 2,5-Diamino-6-(5-phospho-D-ribosylamino)pyrimidin-4(3H)-one. GTP + 4 H2O <=> Formate + 2,5-Diamino-6-(5-phospho-D-ribosylamino)pyrimidin-4(3H)-one + 2 Orthophosphate (R00425, EC 3.5.4.25). Catalysed by GTP cyclohydrolase II: AFLA_002271.
4-(beta-D-Ribofuranosyl)aniline 5'-phosphate + 6-Hydroxymethyl-7,8-dihydropterin diphosphate => N-[(7,8-Dihydropterin-6-yl)methyl]-4-(beta-D-ribofuranosyl)aniline 5'-phosphate. 6-Hydroxymethyl-7,8-dihydropterin diphosphate + 4-(beta-D-Ribofuranosyl)aniline 5'-phosphate <=> N-[(7,8-Dihydropterin-6-yl)methyl]-4-(beta-D-ribofuranosyl)aniline 5'-phosphate + Diphosphate (R10339, EC 2.5.1.105). Catalysed by 7,8-dihydropterin-6-yl-methyl-4-(beta-D-ribofuranosyl)aminobenzene 5'-phosphate synthase: AFLA_010263, AFLA_012340.
Dihydrofolate <=> Folate. Dihydrofolate + NAD+ <=> Folate + NADH + H+ (R02235, EC 1.5.1.3). Catalysed by dihydrofolate reductase: AFLA_008199.
Folate => Tetrahydrofolate. Tetrahydrofolate + 2 NAD+ <=> Folate + 2 NADH + 2 H+ (R00937, EC 1.5.1.3). Catalysed by dihydrofolate reductase: AFLA_008199.
Tetrahydrofolate <=> THF-L-glutamate. ATP + Tetrahydrofolate + L-Glutamate <=> ADP + Orthophosphate + THF-L-glutamate (R00942, EC 6.3.2.17). Catalysed by folylpolyglutamate synthase: AFLA_007109, AFLA_011049.
Folate => Tetrahydrofolate. Tetrahydrofolate + 2 NADP+ <=> Folate + 2 NADPH + 2 H+ (R00940, EC 1.5.1.3). Catalysed by dihydrofolate reductase: AFLA_008199.
Dihydrofolate <=> Folate. Dihydrofolate + NADP+ <=> Folate + NADPH + H+ (R02236, EC 1.5.1.3). Catalysed by dihydrofolate reductase: AFLA_008199.
4a-Hydroxytetrahydrobiopterin => Dihydrobiopterin. 4a-Hydroxytetrahydrobiopterin <=> Dihydrobiopterin + H2O (R04734, EC 4.2.1.96). Catalysed by 4a-hydroxytetrahydrobiopterin dehydratase: AFLA_001116, AFLA_005917.
7,8-Dihydrobiopterin => Tetrahydrobiopterin. Tetrahydrobiopterin + NADP+ <=> 7,8-Dihydrobiopterin + NADPH + H+ (R11765, EC 1.5.1.3). Catalysed by dihydrofolate reductase: AFLA_008199.
Molybdoenzyme molybdenum cofactor => Thio-molybdenum cofactor. Molybdoenzyme molybdenum cofactor + L-Cysteine + Reduced acceptor + H+ <=> Thio-molybdenum cofactor + L-Alanine + H2O + Acceptor (R11583, EC 2.8.1.9). Catalysed by molybdenum cofactor sulfurtransferase: AFLA_006978.
Chorismate => 4-Amino-4-deoxychorismate. Chorismate + L-Glutamine <=> 4-Amino-4-deoxychorismate + L-Glutamate (R01716, EC 2.6.1.85). Catalysed by para-aminobenzoate synthetase: AFLA_004546.
4-Amino-4-deoxychorismate => 4-Aminobenzoate. 4-Amino-4-deoxychorismate <=> 4-Aminobenzoate + Pyruvate (R05553, EC 4.1.3.38). Catalysed by 4-amino-4-deoxychorismate lyase: AFLA_005293, AFLA_005295.
THF-polyglutamate <=> THF-polyglutamate. ATP + THF-polyglutamate(n) + L-Glutamate <=> ADP + Orthophosphate + THF-polyglutamate(n+1) (R04241, EC 6.3.2.17). Catalysed by folylpolyglutamate synthase: AFLA_007109, AFLA_011049.
